Oxidative phosphorylation in Salirhabdus euzebyi

Class: Energy metabolism. Proteins placed by automatic annotation (unreviewed entries).

Member: cytochrome-c oxidase (EC 7.1.1.9). Genes: HNQ94_003485 (A0A841Q928)
  4 Fe(II)-[cytochrome c] + O2 + 8 H(+)(in) = 4 Fe(III)-[cytochrome c] + 2 H2O + 4 H(+)(out) [RHEA:11436]
Member: cytochrome-c oxidase (EC 7.1.1.9). Genes: HNQ94_001675 (A0A841Q4B2)
  4 Fe(II)-[cytochrome c] + O2 + 8 H(+)(in) = 4 Fe(III)-[cytochrome c] + 2 H2O + 4 H(+)(out) [RHEA:11436]
  2 a quinol + O2 = 2 a quinone + 2 H2O [RHEA:55376]
